Fatty acid biosynthesis in Muntiacus muntjak

Class: Lipid metabolism. Proteins placed by automatic annotation (unreviewed entries).

Member: 3-hydroxyacyl-[acyl-carrier-protein] dehydratase (EC 4.2.1.59); 3-oxoacyl-[acyl-carrier-protein] reductase (EC 1.1.1.100); beta-ketoacyl-[acyl-carrier-protein] synthase I (EC 2.3.1.41); [acyl-carrier-protein] S-malonyltransferase (EC 2.3.1.39); enoyl-[acyl-carrier-protein] reductase (NADPH, Re-specific) (EC 1.3.1.39); enoyl-[acyl-carrier-protein] reductase (EC 1.3.1.104); oleoyl-[acyl-carrier-protein] hydrolase (EC 3.1.2.14); [acyl-carrier-protein] S-acetyltransferase (EC 2.3.1.38). Genes: FD754_004826 (A0A5N3WFW1)
  a (3R)-hydroxyacyl-[ACP] = a (2E)-enoyl-[ACP] + H2O [RHEA:13097]
  (3R)-hydroxydecanoyl-[ACP] = (2E)-decenoyl-[ACP] + H2O [RHEA:41860]
  a (3R)-hydroxyacyl-[ACP] + NADP(+) = a 3-oxoacyl-[ACP] + NADPH + H(+) [RHEA:17397]
  a fatty acyl-[ACP] + malonyl-[ACP] + H(+) = a 3-oxoacyl-[ACP] + holo-[ACP] + CO2 [RHEA:22836]
  holo-[ACP] + malonyl-CoA = malonyl-[ACP] + CoA [RHEA:41792]
  octanoyl-[ACP] + malonyl-[ACP] + H(+) = 3-oxodecanoyl-[ACP] + holo-[ACP] + CO2 [RHEA:41852]
  dodecanoyl-[ACP] + malonyl-[ACP] + H(+) = 3-oxotetradecanoyl-[ACP] + holo-[ACP] + CO2 [RHEA:41884]
  decanoyl-[ACP] + malonyl-[ACP] + H(+) = 3-oxododecanoyl-[ACP] + holo-[ACP] + CO2 [RHEA:41868]
  hexanoyl-[ACP] + malonyl-[ACP] + H(+) = 3-oxooctanoyl-[ACP] + holo-[ACP] + CO2 [RHEA:41836]
  tetradecanoyl-[ACP] + malonyl-[ACP] + H(+) = 3-oxohexadecanoyl-[ACP] + holo-[ACP] + CO2 [RHEA:41900]
  butanoyl-[ACP] + malonyl-[ACP] + H(+) = 3-oxohexanoyl-[ACP] + holo-[ACP] + CO2 [RHEA:41820]
  a 2,3-saturated acyl-[ACP] + NADP(+) = a (2E)-enoyl-[ACP] + NADPH + H(+) [RHEA:22564]
  (3R)-hydroxyhexadecanoyl-[ACP] = (2E)-hexadecenoyl-[ACP] + H2O [RHEA:41908]
  3-oxobutanoyl-[ACP] + NADPH + H(+) = (3R)-hydroxybutanoyl-[ACP] + NADP(+) [RHEA:41804]
  (3R)-hydroxyoctanoyl-[ACP] = (2E)-octenoyl-[ACP] + H2O [RHEA:41844]
  3-oxohexadecanoyl-[ACP] + NADPH + H(+) = (3R)-hydroxyhexadecanoyl-[ACP] + NADP(+) [RHEA:41904]
  (3R)-hydroxytetradecanoyl-[ACP] = (2E)-tetradecenoyl-[ACP] + H2O [RHEA:41892]
  (3R)-hydroxybutanoyl-[ACP] = (2E)-butenoyl-[ACP] + H2O [RHEA:41808]
  3-oxooctanoyl-[ACP] + NADPH + H(+) = (3R)-hydroxyoctanoyl-[ACP] + NADP(+) [RHEA:41840]
  (3R)-hydroxyhexanoyl-[ACP] = (2E)-hexenoyl-[ACP] + H2O [RHEA:41828]
  3-oxodecanoyl-[ACP] + NADPH + H(+) = (3R)-hydroxydecanoyl-[ACP] + NADP(+) [RHEA:41856]
  (3R)-hydroxydodecanoyl-[ACP] = (2E)-dodecenoyl-[ACP] + H2O [RHEA:41876]
  3-oxohexanoyl-[ACP] + NADPH + H(+) = (3R)-hydroxyhexanoyl-[ACP] + NADP(+) [RHEA:41824]
  hexadecanoyl-[ACP] + malonyl-[ACP] + H(+) = 3-oxooctadecanoyl-[ACP] + holo-[ACP] + CO2 [RHEA:41916]
  (2E)-butenoyl-[ACP] + NADPH + H(+) = butanoyl-[ACP] + NADP(+) [RHEA:41812]
  (2E)-octadecenoyl-[ACP] + NADPH + H(+) = octadecanoyl-[ACP] + NADP(+) [RHEA:41928]
  (2E)-octenoyl-[ACP] + NADPH + H(+) = octanoyl-[ACP] + NADP(+) [RHEA:41848]
  (3R)-hydroxyoctadecanoyl-[ACP] = (2E)-octadecenoyl-[ACP] + H2O [RHEA:41924]
  3-oxododecanoyl-[ACP] + NADPH + H(+) = (3R)-hydroxydodecanoyl-[ACP] + NADP(+) [RHEA:41872]
  tetradecanoyl-[ACP] + H2O = tetradecanoate + holo-[ACP] + H(+) [RHEA:30123]
  3-oxooctadecanoyl-[ACP] + NADPH + H(+) = (3R)-hydroxyoctadecanoyl-[ACP] + NADP(+) [RHEA:41920]
  (2E)-hexenoyl-[ACP] + NADPH + H(+) = hexanoyl-[ACP] + NADP(+) [RHEA:41832]
  (2E)-hexadecenoyl-[ACP] + NADPH + H(+) = hexadecanoyl-[ACP] + NADP(+) [RHEA:41912]
  acetyl-[ACP] + malonyl-[ACP] + H(+) = 3-oxobutanoyl-[ACP] + holo-[ACP] + CO2 [RHEA:41800]
  3-oxotetradecanoyl-[ACP] + NADPH + H(+) = (3R)-hydroxytetradecanoyl-[ACP] + NADP(+) [RHEA:41888]
  (2E)-decenoyl-[ACP] + NADPH + H(+) = decanoyl-[ACP] + NADP(+) [RHEA:41864]
  (2E)-dodecenoyl-[ACP] + NADPH + H(+) = dodecanoyl-[ACP] + NADP(+) [RHEA:41880]
  hexadecanoyl-[ACP] + H2O = hexadecanoate + holo-[ACP] + H(+) [RHEA:41932]
  (2E)-tetradecenoyl-[ACP] + NADPH + H(+) = tetradecanoyl-[ACP] + NADP(+) [RHEA:41896]
  holo-[ACP] + acetyl-CoA = acetyl-[ACP] + CoA [RHEA:41788]
Member: beta-ketoacyl-[acyl-carrier-protein] synthase I (EC 2.3.1.41). Genes: FD754_013228 (A0A5N3VGJ7)
  a fatty acyl-[ACP] + malonyl-[ACP] + H(+) = a 3-oxoacyl-[ACP] + holo-[ACP] + CO2 [RHEA:22836]
  dodecanoyl-[ACP] + malonyl-[ACP] + H(+) = 3-oxotetradecanoyl-[ACP] + holo-[ACP] + CO2 [RHEA:41884]
  octanoyl-[ACP] + malonyl-[ACP] + H(+) = 3-oxodecanoyl-[ACP] + holo-[ACP] + CO2 [RHEA:41852]
  tetradecanoyl-[ACP] + malonyl-[ACP] + H(+) = 3-oxohexadecanoyl-[ACP] + holo-[ACP] + CO2 [RHEA:41900]
  decanoyl-[ACP] + malonyl-[ACP] + H(+) = 3-oxododecanoyl-[ACP] + holo-[ACP] + CO2 [RHEA:41868]
  hexanoyl-[ACP] + malonyl-[ACP] + H(+) = 3-oxooctanoyl-[ACP] + holo-[ACP] + CO2 [RHEA:41836]
  butanoyl-[ACP] + malonyl-[ACP] + H(+) = 3-oxohexanoyl-[ACP] + holo-[ACP] + CO2 [RHEA:41820]
Member: very-long-chain 3-oxoacyl-CoA synthase (EC 2.3.1.199). Genes: ELOVL1 (FD754_010245, A0A5N3WW08)
  a very-long-chain acyl-CoA + malonyl-CoA + H(+) = a very-long-chain 3-oxoacyl-CoA + CO2 + CoA [RHEA:32727]
Member: [acyl-carrier-protein] S-malonyltransferase (EC 2.3.1.39). Genes: FD754_016644 (A0A5N3VRA8)
  holo-[ACP] + malonyl-CoA = malonyl-[ACP] + CoA [RHEA:41792]
Member: very-long-chain (3R)-3-hydroxyacyl-CoA dehydratase (EC 4.2.1.134). Genes: FD754_021274 (A0A5N3V5W4), FD754_012171 (A0A5N3VE05), FD754_006505 (A0A5N3WKM2), FD754_007649 (A0A5N3WPX8)
  a very-long-chain (3R)-3-hydroxyacyl-CoA = a very-long-chain (2E)-enoyl-CoA + H2O [RHEA:45812]
  (3R)-hydroxyhexadecanoyl-CoA = (2E)-hexadecenoyl-CoA + H2O [RHEA:39159]
